Pathway: Tryptophan metabolism - Hydra vulgaris (swiftwater hydra)
KEGG pathway hmg00380
Organism: Hydra vulgaris (swiftwater hydra) (Eukaryotes > Animals > other Eumetazoa > Cnidarians)
Derived from the reference map by orthology, which does not show that the pathway is active here.
Class: Metabolism > Amino acid metabolism

## Tryptophan metabolism, tryptophan => kynurenine => 2-aminomuconate (module M00038, complete in this genome)
(1) L-Tryptophan => L-Formylkynurenine. L-Tryptophan + Oxygen <=> L-Formylkynurenine (R00678, EC 1.13.11.11). Catalysed by tryptophan 2,3-dioxygenase: LOC101235959 (101235959).
(2) L-Formylkynurenine => L-Kynurenine. L-Formylkynurenine + H2O <=> Formate + L-Kynurenine (R01959, EC 3.5.1.9). Catalysed by arylformamidase: LOC100207179 (100207179).
(3) L-Kynurenine => 3-Hydroxy-L-kynurenine. L-Kynurenine + Oxygen + NADPH + H+ <=> 3-Hydroxy-L-kynurenine + NADP+ + H2O (R01960, EC 1.14.13.9). Catalysed by kynurenine 3-monooxygenase: LOC100204742 (100204742).
(4) 3-Hydroxy-L-kynurenine => 3-Hydroxyanthranilate. 3-Hydroxy-L-kynurenine + H2O <=> 3-Hydroxyanthranilate + L-Alanine (R02668, EC 3.7.1.3). Catalysed by kynureninase: LOC100203420 (100203420), LOC100205580 (100205580).
(5) 3-Hydroxyanthranilate => 2-Amino-3-carboxymuconate semialdehyde. 3-Hydroxyanthranilate + Oxygen <=> 2-Amino-3-carboxymuconate semialdehyde (R02665, EC 1.13.11.6). Catalysed by 3-hydroxyanthranilate 3,4-dioxygenase: LOC100203279 (100203279).
(6) 2-Amino-3-carboxymuconate semialdehyde => 2-Aminomuconate semialdehyde. 2-Amino-3-carboxymuconate semialdehyde <=> 2-Aminomuconate semialdehyde + CO2 (R04323, EC 4.1.1.45). Catalysed by aminocarboxymuconate-semialdehyde decarboxylase: LOC100210097 (100210097).
(7) 2-Aminomuconate semialdehyde => 2-Aminomuconate. 2-Aminomuconate semialdehyde + NAD+ + H2O <=> 2-Aminomuconate + H+ + NADH (R03889, EC 1.2.1.32). Catalysed by aminomuconate-semialdehyde dehydrogenase: LOC101235794 (101235794).

## Further reactions
* 5-Hydroxy-L-tryptophan => Serotonin. 5-Hydroxy-L-tryptophan <=> Serotonin + CO2 (R02701, EC 4.1.1.28). Catalysed by aromatic-L-amino-acid/L-tryptophan decarboxylase: LOC100212300 (100212300), LOC100214389 (100214389), LOC100215034 (100215034).
* L-Tryptophan => Tryptamine. L-Tryptophan <=> Tryptamine + CO2 (R00685, EC 4.1.1.105, 4.1.1.28). Catalysed by aromatic-L-amino-acid/L-tryptophan decarboxylase: LOC100212300, LOC100214389, LOC100215034.
* 3-Hydroxyanthranilate => Cinnavalininate. 2 3-Hydroxyanthranilate + 4 Oxygen <=> Cinnavalininate + 2 Superoxide + 2 Hydrogen peroxide + 2 H+ (R02670, EC 1.11.1.6). Catalysed by catalase: LOC100197141 (100197141).
* Indole-3-acetaldehyde => Indole-3-acetate. Indole-3-acetaldehyde + NAD+ + H2O <=> Indole-3-acetate + NADH + H+ (R02678, EC 1.2.1.3). Catalysed by aldehyde dehydrogenase (NAD+): LOC100198752 (100198752), LOC100201630 (100201630), LOC100202971 (100202971), LOC100205406 (100205406); aldehyde dehydrogenase family 9 member A1: LOC100205388 (100205388); aldehyde dehydrogenase family 7 member A1: LOC100198995 (100198995).
* (Indol-3-yl)acetamide => Indole-3-acetate. (Indol-3-yl)acetamide + H2O <=> Indole-3-acetate + Ammonia (R03096, EC 3.5.1.4). Catalysed by amidase: LOC100201099 (100201099).
* L-Formylkynurenine => Formylanthranilate. L-Formylkynurenine + H2O <=> Formylanthranilate + L-Alanine (R03936, EC 3.7.1.3). Catalysed by kynureninase: LOC100203420, LOC100205580.
* Formylanthranilate => Anthranilate. Formylanthranilate + H2O <=> Formate + Anthranilate (R00988, EC 3.5.1.9). Catalysed by arylformamidase: LOC100207179.
* L-Kynurenine => Anthranilate. L-Kynurenine + H2O <=> Anthranilate + L-Alanine (R00987, EC 3.7.1.3). Catalysed by kynureninase: LOC100203420, LOC100205580.
* L-Kynurenine => 4-(2-Aminophenyl)-2,4-dioxobutanoate. L-Kynurenine + 2-Oxoglutarate <=> 4-(2-Aminophenyl)-2,4-dioxobutanoate + L-Glutamate (R01956, EC 2.6.1.7). Catalysed by kynurenine---oxoglutarate transaminase / cysteine-S-conjugate beta-lyase / glutamine---phenylpyruvate transaminase: LOC100208716 (100208716).
* 3-Hydroxy-L-kynurenine => 4-(2-Amino-3-hydroxyphenyl)-2,4-dioxobutanoate. 3-Hydroxy-L-kynurenine + 2-Oxoglutarate <=> 4-(2-Amino-3-hydroxyphenyl)-2,4-dioxobutanoate + L-Glutamate (R04171, EC 2.6.1.7). Catalysed by kynurenine---oxoglutarate transaminase / cysteine-S-conjugate beta-lyase / glutamine---phenylpyruvate transaminase: LOC100208716.
* 2-Oxoadipate => Glutaryl-CoA. 2-Oxoadipate + CoA + NAD+ <=> Glutaryl-CoA + CO2 + NADH + H+ (R01933, EC 1.2.1.-). Catalysed by dihydrolipoyl dehydrogenase: LOC100203520 (100203520); 2-oxoglutarate dehydrogenase E2 component (dihydrolipoamide succinyltransferase): LOC100199340 (100199340); 2-oxoadipate dehydrogenase E1 component: LOC100204465 (100204465).
* Glutaryl-CoA => Crotonoyl-CoA. Glutaryl-CoA + Electron-transferring flavoprotein <=> Crotonoyl-CoA + Reduced electron-transferring flavoprotein + CO2 (R02488, EC 1.3.8.6). Catalysed by glutaryl-CoA dehydrogenase: LOC100204769 (100204769).
* Crotonoyl-CoA => (S)-3-Hydroxybutanoyl-CoA. (S)-3-Hydroxybutanoyl-CoA <=> Crotonoyl-CoA + H2O (R03026, EC 4.2.1.17). Catalysed by enoyl-CoA hydratase: LOC100211063 (100211063); enoyl-CoA hydratase / long-chain 3-hydroxyacyl-CoA dehydrogenase: LOC100197152 (100197152).
* (S)-3-Hydroxybutanoyl-CoA => Acetoacetyl-CoA. (S)-3-Hydroxybutanoyl-CoA + NAD+ <=> Acetoacetyl-CoA + NADH + H+ (R01975, EC 1.1.1.35). Catalysed by 3-hydroxyacyl-CoA dehydrogenase: LOC100198712 (100198712), LOC100214377 (100214377).
* Acetoacetyl-CoA => Acetyl-CoA. 2 Acetyl-CoA <=> CoA + Acetoacetyl-CoA (R00238, EC 2.3.1.9). Catalysed by acetyl-CoA C-acetyltransferase: LOC100202235 (100202235), LOC100213581 (100213581).
* 5-Hydroxy-N-formylkynurenine => 5-Hydroxykynurenine. 5-Hydroxy-N-formylkynurenine + H2O <=> 5-Hydroxykynurenine + Formate (R04911, EC 3.5.1.9). Catalysed by arylformamidase: LOC100207179.
* 5-Hydroxykynurenine => 5-Hydroxykynurenamine. 5-Hydroxykynurenamine + CO2 <=> 5-Hydroxykynurenine (R04909, EC 4.1.1.28). Catalysed by aromatic-L-amino-acid/L-tryptophan decarboxylase: LOC100212300, LOC100214389, LOC100215034.
* 5-Hydroxyindoleacetaldehyde => 5-Hydroxyindoleacetate. 5-Hydroxyindoleacetaldehyde + NAD+ + H2O <=> 5-Hydroxyindoleacetate + H+ + NADH (R04903, EC 1.2.1.3). Catalysed by aldehyde dehydrogenase (NAD+): LOC100198752, LOC100201630, LOC100202971, LOC100205406; aldehyde dehydrogenase family 9 member A1: LOC100205388; aldehyde dehydrogenase family 7 member A1: LOC100198995.

## Modules complete in this genome
* Tryptophan metabolism, tryptophan => kynurenine => 2-aminomuconate (M00038)
